Organism: Lotus japonicus
Source: MapMan bin assignment (PLAZA 5.0)

Helicase activities (14):
Lj5g0005365 Lj1g0014574 Lj4g0027630 Lj3g0017691 Lj3g0026728 LjContig00357g0018371 Lj6g0009222 Lj6g0016007 Lj5g0027611 Lj3g0008509 Lj1g0019901 Lj1g0003461 Lj6g0023430 Lj1g0013131

Factor (1):
Lj5g0018220

Intron-Lariat (ILS) complex (4):
Lj3g0002767, Lj1g0022689, Lj1g0014863, Lj5g0022853

MapMan bin: RNA processing > pre-mRNA splicing > spliceosome assembly and disassembly
Identifier: 16.2.7
Parent bin: RNA processing > pre-mRNA splicing
Child terms with annotated genes: RNA processing > pre-mRNA splicing > spliceosome assembly and disassembly > RNA helicase activities (14); RNA processing > pre-mRNA splicing > spliceosome assembly and disassembly > assembly factor (GEMIN2) (1); RNA processing > pre-mRNA splicing > spliceosome assembly and disassembly > Intron-Lariat Spliceosome (ILS) complex (4)
